# Neolecta irregularis DAH-1 v1.0 (Neoirr1)

Carbohydrate-active enzymes of this genome, by CAZy family (JGI protein ids).
Taxonomy ID: 48691
Lineage: cellular organisms; Eukaryota; Opisthokonta; Fungi; Dikarya; Ascomycota; Taphrinomycotina; Neolectomycetes; Neolectales; Neolectaceae; Neolecta
PMID: 28176784
Glycoside Hydrolases (GH) in 81 proteins; GlycosylTransferases (GT) in 74 proteins; Carbohydrate Esterases (CE) in 2 proteins; Auxiliary Activitys (AA) in 6 proteins; Carbohydrate-Binding Modules (CBM) in 9 proteins

GH3 (2): 5155; 4436
GH5 (3): 4621; 1336; 1337
GH12 (5): 6619; 2208; 6620; 3023; 1132
GH13 (6): 3458; 1076; 6110; 2489; 1075; 1074
GH13+GH133 (1): 2909
GH13+GT5 (2): 5537; 5538
GH15 (3): 4787; 1454; 281
GH16 (3): 1877; 1219; 1039
GH17 (11): 2963; 6204; 3249; 2962; 4231; 3843; 818; 6203; 50; 2964; 6521
GH18 (6): 1128; 1127; 2968; 2281; 5565; 4958
GH18+CBM19 (1): 318
GH20 (1): 6036
GH28 (3): 3960; 5872; 5871
GH31 (4): 1769; 3749; 2753; 1770
GH36 (1): 6640
GH37 (2): 3768; 2698
GH38 (1): 504
GH47 (3): 6438; 958; 2859
GH63 (1): 4382
GH71 (1): 5536
GH72 (1): 4130
GH72+CBM43+GH72+CBM43 (1): 3250
GH76 (7): 468; 467; 5235; 5234; 5325; 2599; 469
GH81 (3): 3677; 3678; 3679
GH125 (1): 4665
GH132 (2): 4195; 2106
GH133 (1): 1248
GHnc (2): 158; 4298
GT1 (2): 6190; 3252
GT2 (8): 710; 4424; 4005; 5480; 5478; 135; 6182; 3666
GT3 (1): 2055
GT4 (3): 5030; 2270; 1425
GT8 (3): 2712; 1335; 9
GT15 (7): 2019; 4396; 133; 6142; 1657; 3853; 1744
GT20 (4): 3937; 4330; 3936; 5411
GT22 (1): 6031
GT24 (2): 6622; 6623
GT25 (7): 960; 5653; 1048; 3304; 2286; 5757; 772
GT31 (2): 5481; 2283
GT32 (3): 6006; 6214; 6215
GT33 (1): 2438
GT34 (5): 3324; 6564; 3325; 6562; 3390
GT35 (3): 4305; 4307; 4306
GT39 (3): 6138; 2009; 3144
GT48 (1): 3258
GT50 (1): 5800
GT57 (2): 2325; 2324
GT59 (1): 2249
GT62 (3): 4129; 2719; 2200
GT66 (1): 1351
GT71 (4): 3750; 4776; 5650; 1777
GTnc (4): 6511; 572; 776; 3788
CE4 (1): 1213
AA1 (1): 2267
AA2 (2): 1810; 1590
AA3 (1): 5106
AA6 (1): 1394
AA11 (1): 3866
CBM18+CE4 (1): 753
CBM18+GH16 (1): 4290
CBM21 (1): 4838
CBM48 (2): 2319; 2978
CBM48+GH13 (1): 4778
CBM50 (1): 1143